Protein translocation > peroxisome > PEX19 insertion system > chaperone component PEX19
Marchantia polymorpha, MapMan bin assignment (PLAZA 5.0)

Identifier: 23.4.2.1
Parent bin: Protein translocation > peroxisome > PEX19 insertion system

Genes assigned to this bin (1):
- Mapoly0045s0092
